One subsystem of 2588991.3 (emmamglass/ProbioticsAndWomensHealth), a genome-scale metabolic model of Streptococcus symci: 45 reactions.
The model file names no subsystems; reactions are grouped by the subsystem or pathway that their identifiers have in BiGG, VMH, KEGG or MetaCyc, so a group may be only a fragment of its pathway.

- Oxaloacetate [extracellular] + H+ [extracellular] + 2 Na+ [extracellular] ⇌ 2 Na+ [cytosol] + CO2 [cytosol] + Pyruvate [cytosol]. Oxaloacetate Decarboxylase (na pump), no gene assigned.
- Mn2+ [extracellular] + H2O [extracellular] + ATP [cytosol] ⇌ Mn2+ [cytosol] + ADP [cytosol] + Phosphate [cytosol] + H+ [cytosol]. Abc-Type Manganese Permease Complex (EC 3.6.3.35, 3.A.1.15.-, 7.2.2.c), no gene assigned.
- Orotate [extracellular] + 2 H+ [extracellular] ⇌ 2 H+ [cytosol] + Orotate [cytosol]. Orotate transport via proton symport (2 H) (periplasm), no gene assigned.
- Sulfite [extracellular] + H+ [extracellular] ⇌ H+ [cytosol] + Sulfite [cytosol]. sulfate transport exchange via proton symport, no gene assigned.
- Riboflavin [extracellular] ⇌ Riboflavin [cytosol]. Riboflavin permease, no gene assigned.
- Citrate [extracellular] + Oxaloacetate [extracellular] + H+ [extracellular] ⇌ Citrate [cytosol] + Oxaloacetate [cytosol] + H+ [cytosol]. JM_Cre_733, no gene assigned.
- Oxaloacetate [extracellular] + H+ [extracellular] ⇌ Oxaloacetate [cytosol] + H+ [cytosol]. oxaloacetate transport, mitochondrial, no gene assigned.
- Oxaloacetate [extracellular] + L-Malate [extracellular] ⇌ Oxaloacetate [cytosol] + L-Malate [cytosol]. malate/oxaloacetate shuttle, no gene assigned.
- Citrate [extracellular] + Mg [extracellular] ⇌ Citrate [cytosol] + Mg [cytosol]. rxn11078, no gene assigned.
- Folate [extracellular] ⇌ Folate [cytosol]. Folate Transport (Plasma Membrane), no gene assigned.
- L-Glutamate [extracellular] + L-Proline [extracellular] ⇌ L-Glutamate [cytosol] + L-Proline [cytosol]. -, no gene assigned.
- L-Glutamate [extracellular] + L-Aspartate [extracellular] ⇌ L-Glutamate [cytosol] + L-Aspartate [cytosol]. aspartate-glutamate peroxisomal shuttle, no gene assigned.
- Citrulline [extracellular] ⇌ Citrulline [cytosol]. TRANS-RXN-227.cm, no gene assigned.
- BIOT [extracellular] ⇌ BIOT [cytosol]. TRANS-RXN0-240.cp, no gene assigned.
- Adenosine [extracellular] ⇌ Adenosine [cytosol]. adenosine transport via diffusion (extracellular to periplasm), no gene assigned.
- 2 L-Cysteine [extracellular] + 2 H+ [extracellular] ⇌ 2 H+ [cytosol] + 2 L-Cysteine [cytosol]. Cotransport of L-cysteine and H+, no gene assigned.
- 2 L-Phenylalanine [extracellular] + 2 H+ [extracellular] ⇌ 2 L-Phenylalanine [cytosol] + 2 H+ [cytosol]. Cotransport of L-phenylalanine and H+, no gene assigned.
- PAN [extracellular] ⇌ PAN [cytosol]. Pantothenate transport via diffusion (extracellular to periplasm), no gene assigned.
- 3 methymenaquinol 7 [extracellular] + Sulfite [extracellular] ⇌ 3 methylmenaquinone 7 [cytosol] + 3 H2O [cytosol] + H2S [cytosol]. Sulfite Reductase (methylmenaquinone), no gene assigned.
- Tetrathionate [extracellular] + methymenaquinol 7 [extracellular] ⇌ 2 H2S2O3 [cytosol] + methylmenaquinone 7 [cytosol]. Tetrathionate Reductase, no gene assigned.
- L-Tryptophan [extracellular] + H2O [extracellular] + ATP [cytosol] → ADP [cytosol] + Phosphate [cytosol] + L-Tryptophan [cytosol] + H+ [cytosol]. Nonpolar-Amino-Acid-Transporting Atpase (EC 3.6.3.22), no gene assigned.
- 2 H+ [extracellular] + 2 L-Leucine [extracellular] ⇌ 2 H+ [cytosol] + 2 L-Leucine [cytosol]. Cotransport of L-leucine and H+, no gene assigned.
- Pyridoxol [extracellular] ⇌ Pyridoxol [cytosol]. Vitamin B6 Transport (Plasma Membrane), no gene assigned.
- 2 L-Methionine [extracellular] + 2 H+ [extracellular] ⇌ 2 L-Methionine [cytosol] + 2 H+ [cytosol]. Cotransport of L-methionine and H+, no gene assigned.
- 2 NADPH [cytosol] + O2 [cytosol] + 14 H+ [cytosol] → 2 H2O [extracellular] + 2 NADP [cytosol] + 12 H+ [extracellular]. Light_rxn_1, no gene assigned.
- Co2+ [extracellular] + H2O [extracellular] + ATP [cytosol] ⇌ ADP [cytosol] + Phosphate [cytosol] + H+ [cytosol] + Co2+ [cytosol]. Rxnbwi-115367.Ce, no gene assigned.
- 2 L-Histidine [extracellular] + 2 H+ [extracellular] ⇌ 2 L-Histidine [cytosol] + 2 H+ [cytosol]. Cotransport of L-histidine and H+, no gene assigned.
- H2O [extracellular] + ATP [cytosol] + Ca2+ [extracellular] ⇌ ADP [cytosol] + Phosphate [cytosol] + Ca2+ [cytosol] + H+ [cytosol]. calcium efflux  via ABC system (EC 3.6.3.-, 3.6.3.8, 7.2.2.h), no gene assigned.
- Thyminose [extracellular] + H2O [extracellular] + ATP [cytosol] → ADP [cytosol] + Phosphate [cytosol] + H+ [cytosol] + Thyminose [cytosol]. Monosaccharide-Transporting Atpase (EC 3.6.3.17), no gene assigned.
- Thiamin [extracellular] + H2O [extracellular] + ATP [cytosol] → ADP [cytosol] + Phosphate [cytosol] + H+ [cytosol] + Thiamin [cytosol]. Thiamine Transport Via Abc System (EC 7.6.2.p), no gene assigned.
- Nicotinamide [extracellular] ⇌ Nicotinamide [cytosol]. Nicotinamide Transport, no gene assigned.
- 3 ADP [cytosol] + 3 Phosphate [extracellular] + 14 H+ [extracellular] ⇌ 3 H2O [cytosol] + 3 ATP [cytosol] + 11 H+ [cytosol]. Light_rxn_2, no gene assigned.
- H2O [extracellular] + Phosphate [extracellular] + ATP [cytosol] → ADP [cytosol] + 2 Phosphate [cytosol] + H+ [cytosol]. Phosphate-Transporting Atpase (EC 3.6.3.27, 3.A.1.7.-, 7.3.2.1), no gene assigned.
- L-Valine [extracellular] + Na+ [extracellular] ⇌ L-Valine [cytosol] + Na+ [cytosol]. L-Valine Transport In Via Sodium Symport, no gene assigned.
- 2 Cl- [extracellular] + H+ [extracellular] ⇌ H+ [cytosol] + 2 Cl- [cytosol]. Chloride/Proton Antiport, no gene assigned.
- 2 L-Alanine [extracellular] + 2 H+ [extracellular] ⇌ 2 L-Alanine [cytosol] + 2 H+ [cytosol]. Cotransport of L-alanine and H+, no gene assigned.
- H+ [extracellular] + L-Isoleucine [extracellular] ⇌ H+ [cytosol] + L-Isoleucine [cytosol]. Trans-Rxnbwi-115637.Ce.Maizeexp.Ile_Ile, no gene assigned.
- 2 Glycine [extracellular] + 2 H+ [extracellular] ⇌ 2 Glycine [cytosol] + 2 H+ [cytosol]. Cotransport of L-glycine and H+, no gene assigned.
- 2 L-Serine [extracellular] + 2 H+ [extracellular] ⇌ 2 L-Serine [cytosol] + 2 H+ [cytosol]. Cotransport of L-serine and H+, no gene assigned.
- N2 [extracellular] ⇌ N2 [cytosol]. Nitrogen exchange, diffusion, no gene assigned.
- L-Arginine [extracellular] + L-Glutamine [extracellular] ⇌ L-Arginine [cytosol] + L-Glutamine [cytosol]. sodium independent glutamine/arginine exchange, no gene assigned.
- L-Tyrosine [extracellular] + H+ [extracellular] ⇌ H+ [cytosol] + L-Tyrosine [cytosol]. Trans-Rxnbwi-115637.Ce.Maizeexp.Tyr_Tyr (EC 2.A.3.1.-), no gene assigned.
- H+ [extracellular] + L-Asparagine [extracellular] ⇌ H+ [cytosol] + L-Asparagine [cytosol]. Trans-Rxnbwi-115637.Ce.Maizeexp.Asn_Asn, no gene assigned.
- H+ [extracellular] + L-Threonine [extracellular] ⇌ H+ [cytosol] + L-Threonine [cytosol]. Trans-Rxnbwi-115637.Ce.Maizeexp.Thr_Thr, no gene assigned.
- L-Lysine [extracellular] + H+ [extracellular] ⇌ L-Lysine [cytosol] + H+ [cytosol]. L-Lysine Transport Out Via Proton Antiport Reversible, no gene assigned.

Subsystem: Transport